Inositol phosphate metabolism

Organism: Mus musculus
Source: Reactome R-MMU-1483249; GO: inositol phosphate metabolic process (GO:0043647)

Inferred computationally, by protein orthology, from the curated human pathway; names of forms and residue numbers follow that pathway's proteins.

PMID: 16781889, 11331907, 17943301, 20359876, 20414202

Part of: Metabolism
Sub-pathways:
- Synthesis of IP3 and IP4 in the cytosol
- IP3 and IP4 transport between cytosol and nucleus
- IPs transport between nucleus and cytosol
- Synthesis of IP2, IP, and Ins in the cytosol
- Synthesis of IPs in the nucleus
- Synthesis of pyrophosphates in the cytosol
- IP6 and IP7 transport between cytosol and nucleus
- Synthesis of IPs in the ER lumen

Genes (sub-pathways included) (75): Aaas, Calm1, Impa1, Impa2, Inpp1, Inpp4a, Inpp4b, Inpp5a, Inpp5b, Inpp5d, Inpp5j, Inppl1, Ip6k1, Ip6k2, Ip6k3, Ipmk, Ippk, Isyna1, Itpk1, Itpka, Itpkb, Itpkc, Minpp1, Miox, Ndc1, Nudt10, Nudt11, Nudt3, Nudt4, Nup107, Nup133, Nup153, Nup155, Nup160, Nup188, Nup205, Nup210, Nup214, Nup35, Nup37, Nup42, Nup43, Nup50, Nup54, Nup58, Nup62, Nup85, Nup88, Nup93, Nup98, Ocrl, Plcb1, Plcb2, Plcb3, Plcb4, Plcd1, Plcd3, Plcd4, Plce1, Plcg1, Plcg2, Plch1, Plch2, Plcz1, Pld4, Pom121, Ppip5k1, Ppip5k2, Pten, Rae1, Ranbp2, Sec13, Seh1l, Synj1, Tpr